RNA biosynthesis > DNA-dependent RNA polymerase (Pol) complexes > Pol II catalytic components > subunit 2
Sorghum bicolor, MapMan bin assignment (PLAZA 5.0)

Identifier: 15.1.2.2
Parent bin: RNA biosynthesis > DNA-dependent RNA polymerase (Pol) complexes > Pol II catalytic components

Genes assigned to this bin (1):
- LOC8062207 (DNA-directed RNA polymerase II subunit RPB2)
